Organism: Mus musculus
Source: Rat Genome Database disease ontology annotations
Evidence codes: ISO sequence orthology

Genes annotated directly (1):
- Glb1 (galactosidase, beta 1): ISO from OMIM; ISO from ClinVar PMID:10338095

Disease: GM1 gangliosidosis type 2
A GM1 gangliosidosis that is characterized by slowly progressive generalized neurodegeneration and mild skeletal changes, with onset between 7 months and 3 years of age.
Identifier: DOID:0080501
Synonyms: generalized GM1 gangliosidosis, juvenile type; generalized GM1 gangliosidosis, late-infantile type; generalized GM1 gangliosidosis, type 2; generalized GM1 gangliosidosis, type II; GM1G2; GM1-gangliosidosis, type II
Parent terms: is a GM1 gangliosidosis
